Oxidative phosphorylation in Corynebacterium frankenforstense DSM 45800

Class: Energy metabolism. Proteins placed by automatic annotation (unreviewed entries).

Member: cytochrome-c oxidase (EC 7.1.1.9). Genes: CFRA_09680 (A0A1L7CUK6)
  4 Fe(II)-[cytochrome c] + O2 + 8 H(+)(in) = 4 Fe(III)-[cytochrome c] + 2 H2O + 4 H(+)(out) [RHEA:11436]
